Organism: Solibacillus isronensis B3W22. Proteins placed by automatic annotation (unreviewed entries).

Sub-pathway: S-adenosyl-L-methionine from L-methionine
Step 1 of 1: methionine adenosyltransferase (EC 2.5.1.6). Genes: metK (B857_03339, K1KIE4)
  L-methionine + ATP + H2O = S-adenosyl-L-methionine + phosphate + diphosphate [RHEA:21080]

Pathway: S-adenosyl-L-methionine biosynthesis (amino-acid biosynthesis) in Solibacillus isronensis B3W22.
